Organism: Homo sapiens
Evidence: text mining, prediction, high-throughput screens or automatic expansion of pathway diagrams; not curated as such by hand

Text-mined or predicted regulation:
- Transcription factors without a cited paper, each regulates transcription of [this gene product]: NFYA, NFYB [ENCODE-proximal]; STAT1 [PAZAR, DoRothEA confidence D]

Target: PPWD1
Identifier: Q96BP3
Protein name: Peptidylprolyl isomerase domain and WD repeat-containing protein 1